MapMan bin: Nutrient uptake > metal homeostasis > iron > long-distance iron transport > ferric-citrate complex transporter (FRD)
Species: Marchantia polymorpha
Database: MapMan bin assignment (PLAZA 5.0)
Identifier: 25.4.2.5.1
Parent bin: Nutrient uptake > metal homeostasis > iron > long-distance iron transport

Genes assigned to this bin (1):
- Mapoly0056s0043
